A KEGG organism pathway
Organism: Deinococcus radiophilus (Prokaryotes > Bacteria > Deinococcota > Deinococcus)
Projected from a reference pathway through KEGG orthologs, so not all of it need apply to this organism.

## Reaction sequence 1
1. 5-Phospho-alpha-D-ribose 1-diphosphate <=> 1-(5-Phospho-D-ribosyl)-ATP. 1-(5-Phospho-D-ribosyl)-ATP + Diphosphate <=> ATP + 5-Phospho-alpha-D-ribose 1-diphosphate (R01071, EC 2.4.2.17). Catalysed by ATP phosphoribosyltransferase: hisG (LMT64_11570).
2. 1-(5-Phospho-D-ribosyl)-ATP => Phosphoribosyl-AMP. 1-(5-Phospho-D-ribosyl)-ATP + H2O <=> Phosphoribosyl-AMP + Diphosphate (R04035, EC 3.6.1.31). Catalysed by phosphoribosyl-AMP cyclohydrolase / phosphoribosyl-ATP pyrophosphohydrolase: hisIE (LMT64_11605).
3. Phosphoribosyl-AMP => 5-(5-Phospho-D-ribosylaminoformimino)-1-(5-phosphoribosyl)-imidazole-4-carboxamide. Phosphoribosyl-AMP + H2O <=> 5-(5-Phospho-D-ribosylaminoformimino)-1-(5-phosphoribosyl)-imidazole-4-carboxamide (R04037, EC 3.5.4.19). Catalysed by phosphoribosyl-AMP cyclohydrolase / phosphoribosyl-ATP pyrophosphohydrolase: hisIE.
4. 5-(5-Phospho-D-ribosylaminoformimino)-1-(5-phosphoribosyl)-imidazole-4-carboxamide <=> N-(5'-Phospho-D-1'-ribulosylformimino)-5-amino-1-(5''-phospho-D-ribosyl)-4-imidazolecarboxamide (R04640, EC 5.3.1.16). Catalysed by phosphoribosylformimino-5-aminoimidazole carboxamide ribotide isomerase: LMT64_11595.
5. N-(5'-Phospho-D-1'-ribulosylformimino)-5-amino-1-(5''-phospho-D-ribosyl)-4-imidazolecarboxamide => D-erythro-1-(Imidazol-4-yl)glycerol 3-phosphate. N-(5'-Phospho-D-1'-ribulosylformimino)-5-amino-1-(5''-phospho-D-ribosyl)-4-imidazolecarboxamide + L-Glutamine <=> D-erythro-1-(Imidazol-4-yl)glycerol 3-phosphate + 1-(5'-Phosphoribosyl)-5-amino-4-imidazolecarboxamide + L-Glutamate (R04558, EC 4.3.2.10). Catalysed by imidazole glycerol-phosphate synthase subunit HisF: hisF (LMT64_11600); imidazole glycerol-phosphate synthase subunit HisH: hisH (LMT64_11590).
6. D-erythro-1-(Imidazol-4-yl)glycerol 3-phosphate => 3-(Imidazol-4-yl)-2-oxopropyl phosphate. D-erythro-1-(Imidazol-4-yl)glycerol 3-phosphate <=> 3-(Imidazol-4-yl)-2-oxopropyl phosphate + H2O (R03457, EC 4.2.1.19). Catalysed by imidazoleglycerol-phosphate dehydratase / histidinol-phosphatase: hisB (LMT64_11585).
7. 3-(Imidazol-4-yl)-2-oxopropyl phosphate <=> L-Histidinol phosphate. L-Histidinol phosphate + 2-Oxoglutarate <=> 3-(Imidazol-4-yl)-2-oxopropyl phosphate + L-Glutamate (R03243, EC 2.6.1.9). Catalysed by histidinol-phosphate aminotransferase: LMT64_07460, LMT64_07565, LMT64_12290.
8. L-Histidinol phosphate => L-Histidinol. L-Histidinol phosphate + H2O <=> L-Histidinol + Orthophosphate (R03013, EC 3.1.3.15). Catalysed by imidazoleglycerol-phosphate dehydratase / histidinol-phosphatase: hisB.
9. L-Histidinol => L-Histidinal. L-Histidinol + NAD+ <=> L-Histidinal + NADH + H+ (R03012, EC 1.1.1.23). Catalysed by histidinol dehydrogenase: hisD (LMT64_11575).
10. L-Histidinal => L-Histidine. L-Histidinal + H2O + NAD+ <=> L-Histidine + NADH + H+ (R01163, EC 1.1.1.23). Catalysed by histidinol dehydrogenase: hisD.

## Reaction sequence 2 (genes listed for only part of it)
1. L-Histidine => Urocanate. L-Histidine <=> Urocanate + Ammonia (R01168, EC 4.3.1.3). Catalysed by histidine ammonia-lyase: hutH (LMT64_11240).
2. Urocanate => 4-Imidazolone-5-propanoate. 4-Imidazolone-5-propanoate <=> Urocanate + H2O (R02914, EC 4.2.1.49). Catalysed by urocanate hydratase: hutU (LMT64_11265).
3. 4-Imidazolone-5-propanoate => N-Formimino-L-glutamate. 4-Imidazolone-5-propanoate + H2O <=> N-Formimino-L-glutamate (R02288, EC 3.5.2.7). Catalysed by imidazolonepropionase: hutI (LMT64_11250).
4. N-Formimino-L-glutamate => N-Formyl-L-glutamate. Reaction R02286. No gene is listed for this step.
5. N-Formyl-L-glutamate => L-Glutamate. Reaction R00525. No gene is listed for this step.

## Further reactions
N-Methylhistamine => Methylimidazole acetaldehyde. N-Methylhistamine + H2O + Oxygen <=> Methylimidazole acetaldehyde + Ammonia + Hydrogen peroxide (R04674, EC 1.4.3.4). Catalysed by monoamine oxidase: LMT64_11460.

The pathway described above: Histidine metabolism - Deinococcus radiophilus
KEGG pathway drd00340
Class: Metabolism > Amino acid metabolism

## Modules complete in this genome
Histidine biosynthesis, PRPP => histidine (M00026)
